Organism: Setaria viridis
Source: MapMan bin assignment (PLAZA 5.0)

Genes assigned to this bin (2):
- LOC117836512 (protein PEROXIN-4)
- LOC117863538 (protein PEROXIN-4)

MapMan bin: Protein translocation > peroxisome > importomer translocation system > receptor monoubiquitination system > ubiquitin conjugating component Pex4
Identifier: 23.4.1.3.1
Parent bin: Protein translocation > peroxisome > importomer translocation system > receptor monoubiquitination system
